Selenocysteinyl-tRNA(Sec) biosynthesis in Pseudolysinimonas yzui

Class: Aminoacyl-tRNA biosynthesis. Proteins placed by automatic annotation (unreviewed entries).

Sub-pathway: L-seryl-tRNA(Sec) from L-serine and tRNA(Sec)
Step 1 of 1: serine--tRNA ligase (EC 6.1.1.11). Genes: serS (GCM10011600_29700, A0A8J3M3R8)
  tRNA(Ser) + L-serine + ATP = L-seryl-tRNA(Ser) + AMP + diphosphate + H(+) [RHEA:12292]
  tRNA(Sec) + L-serine + ATP = L-seryl-tRNA(Sec) + AMP + diphosphate + H(+) [RHEA:42580]
